Selenocysteinyl-tRNA(Sec) biosynthesis in Massilia timonae CCUG 45783

Class: Aminoacyl-tRNA biosynthesis. Proteins placed by automatic annotation (unreviewed entries).

Sub-pathway: L-seryl-tRNA(Sec) from L-serine and tRNA(Sec)
Step 1 of 1: serine--tRNA ligase (EC 6.1.1.11). Genes: serS (HMPREF9710_04111, K9DP60)
  tRNA(Ser) + L-serine + ATP = L-seryl-tRNA(Ser) + AMP + diphosphate + H(+) [RHEA:12292]
  tRNA(Sec) + L-serine + ATP = L-seryl-tRNA(Sec) + AMP + diphosphate + H(+) [RHEA:42580]

Sub-pathway: selenocysteinyl-tRNA(Sec) from L-seryl-tRNA(Sec) (bacterial route)
Step 1 of 1: L-seryl-tRNA(Sec) selenium transferase (EC 2.9.1.1). Genes: selA (HMPREF9710_04919, K9D621)
  L-seryl-tRNA(Sec) + selenophosphate + H(+) = L-selenocysteinyl-tRNA(Sec) + phosphate [RHEA:22728]
